Organism: Pyrinomonas methylaliphatogenes. Proteins placed by automatic annotation (unreviewed entries).

Sub-pathway: phosphatidylethanolamine from CDP-diacylglycerol
Step 2 of 2: phosphatidylserine decarboxylase (EC 4.1.1.65). Genes: psd (PYK22_00811, A0A0B6WUT5)
  a 1,2-diacyl-sn-glycero-3-phospho-L-serine + H(+) = a 1,2-diacyl-sn-glycero-3-phosphoethanolamine + CO2 [RHEA:20828]

Pathway: phosphatidylethanolamine biosynthesis (phospholipid metabolism) in Pyrinomonas methylaliphatogenes.
